Pathway: Secondary bile acid biosynthesis - Bradyrhizobium barranii subsp. barranii
KEGG pathway bban00121
Organism: Bradyrhizobium barranii subsp. barranii (Prokaryotes > Bacteria > Alphaproteobacteria > Bradyrhizobium)
Derived from the reference map by orthology, which does not show that the pathway is active here.
Class: Metabolism > Lipid metabolism

[Genes]
* J4G43_050000: AMP-binding protein [K15868; EC 6.2.1.7]
